Organism: Lacticaseibacillus nasuensis JCM 17158. Proteins placed by automatic annotation (unreviewed entries).

Sub-pathway: D-fructose 6-phosphate from N-acetylneuraminate
Step 5 of 5: glucosamine-6-phosphate deaminase (EC 3.5.99.6). Genes: nagB (FD02_GL001703, A0A0R1JZQ1)
  alpha-D-glucosamine 6-phosphate + H2O = beta-D-fructose 6-phosphate + NH4(+) [RHEA:12172]

Pathway: N-acetylneuraminate degradation (amino-sugar metabolism) in Lacticaseibacillus nasuensis JCM 17158.
